Organism: Dioscorea dumetorum
Source: MapMan bin assignment (PLAZA 5.0)

Genes assigned to this bin (1):
- DDU612G0070

MapMan bin: Solute transport > carrier-mediated transport > glycerate:glycolate transporter (PLGG1)
Identifier: 24.2.18
Parent bin: Solute transport > carrier-mediated transport
